A KEGG organism pathway
Organism: Alkalibacterium sp. f15 (Prokaryotes > Bacteria > Bacilli > Alkalibacterium)
Projected from a reference pathway through KEGG orthologs, so not all of it need apply to this organism.
Only part of this genome's gene assignments is listed here.

[Genes]
- ligA (ACO1PF_03050): DNA ligase (NAD+) [K01972; EC 6.5.1.2]
- dnaE (ACO1PF_01115): DNA polymerase III subunit alpha [K02337; EC 2.7.7.7]
- dnaN (ACO1PF_05575): DNA polymerase III subunit beta [K02338; EC 2.7.7.7]
- holB (ACO1PF_08310): DNA polymerase III subunit delta' [K02341; EC 2.7.7.7]
- ACO1PF_03810: 3'-5' exonuclease [K02342; EC 2.7.7.7]
- dnaX (ACO1PF_08270): DNA polymerase III subunit gamma/tau [K02343; EC 2.7.7.7]
- mutS (ACO1PF_02205): DNA mismatch repair protein MutS [K03555]
- mutL (ACO1PF_02200): DNA mismatch repair protein MutL [K03572]
- xseA (ACO1PF_09410): exodeoxyribonuclease VII large subunit [K03601; EC 3.1.11.6]
- recJ (ACO1PF_00830): single-stranded-DNA-specific exonuclease [K07462; EC 3.1.-.-]

This pathway is Mismatch repair - Alkalibacterium sp. f15.
KEGG pathway alkf03430
Class: Genetic Information Processing > Replication and repair
